Lipoprotein biosynthesis (N-acyl transfer) in Velazquezella soli

Class: Protein modification. Proteins placed by automatic annotation (unreviewed entries).

Member: apolipoprotein N-acyltransferase (EC 2.3.1.269). Genes: lnt (F4695_001243, A0A7X0JJP6)
  N-terminal S-1,2-diacyl-sn-glyceryl-L-cysteinyl-[lipoprotein] + a glycerophospholipid = N-acyl-S-1,2-diacyl-sn-glyceryl-L-cysteinyl-[lipoprotein] + a 2-acyl-sn-glycero-3-phospholipid + H(+) [RHEA:48228]
